A KEGG organism pathway
Organism: Kluyvera ascorbata (Prokaryotes > Bacteria > Enterobacteria > Kluyvera)
Genes are placed on KEGG's reference pathway by orthology. The organism may not use every step.

## Genes
* lacZ_1 (KATP_09880): beta-galactosidase [K01190; EC 3.2.1.23]
* lacZ_2 (KATP_45940): beta-galactosidase [K01190; EC 3.2.1.23]
* KATP_11890: N(4)-(beta-N-acetylglucosaminyl)-L-asparaginase [K01444; EC 3.5.1.26]

Name of this pathway: Other glycan degradation - Kluyvera ascorbata
KEGG pathway kas00511
Class: Metabolism > Glycan biosynthesis and metabolism
